IMP biosynthesis via de novo pathway in Flaviramulus basaltis

Class: Purine metabolism. Proteins placed by automatic annotation (unreviewed entries).

Sub-pathway: IMP from 5-formamido-1-(5-phospho-D-ribosyl)imidazole-4-carboxamide
Step 1 of 1: IMP cyclohydrolase (EC 3.5.4.10); phosphoribosylaminoimidazolecarboxamide formyltransferase (EC 2.1.2.3). Genes: purH (SAMN05428642_1011332, A0A1K2IF04)
  IMP + H2O = 5-formamido-1-(5-phospho-D-ribosyl)imidazole-4-carboxamide [RHEA:18445]
  (6R)-10-formyltetrahydrofolate + 5-amino-1-(5-phospho-beta-D-ribosyl)imidazole-4-carboxamide = 5-formamido-1-(5-phospho-D-ribosyl)imidazole-4-carboxamide + (6S)-5,6,7,8-tetrahydrofolate [RHEA:22192]

Sub-pathway: N(1)-(5-phospho-D-ribosyl)glycinamide from 5-phospho-alpha-D-ribose 1-diphosphate
Step 2 of 2: phosphoribosylamine--glycine ligase (EC 6.3.4.13). Genes: purD (SAMN05428642_101739, A0A1K2ICV0)
  5-phospho-beta-D-ribosylamine + glycine + ATP = N(1)-(5-phospho-beta-D-ribosyl)glycinamide + ADP + phosphate + H(+) [RHEA:17453]

Sub-pathway: N(2)-formyl-N(1)-(5-phospho-D-ribosyl)glycinamide from N(1)-(5-phospho-D-ribosyl)glycinamide (10-formyl THF route)
Step 1 of 1: phosphoribosylglycinamide formyltransferase 1 (EC 2.1.2.2). Genes: purN (SAMN05428642_101911, A0A1K2IDQ4)
  N(1)-(5-phospho-beta-D-ribosyl)glycinamide + (6R)-10-formyltetrahydrofolate = N(2)-formyl-N(1)-(5-phospho-beta-D-ribosyl)glycinamide + (6S)-5,6,7,8-tetrahydrofolate + H(+) [RHEA:15053]

Sub-pathway: 5-amino-1-(5-phospho-D-ribosyl)imidazole from N(2)-formyl-N(1)-(5-phospho-D-ribosyl)glycinamide
Step 1 of 2: phosphoribosylformylglycinamidine synthase (EC 6.3.5.3). Genes: purL (SAMN05428642_102784, A0A1K2IJC2)
  N(2)-formyl-N(1)-(5-phospho-beta-D-ribosyl)glycinamide + L-glutamine + ATP + H2O = 2-formamido-N(1)-(5-O-phospho-beta-D-ribosyl)acetamidine + L-glutamate + ADP + phosphate + H(+) [RHEA:17129]
Step 2 of 2: phosphoribosylformylglycinamidine cyclo-ligase (EC 6.3.3.1). Genes: SAMN05428642_102614 (A0A1K2IJ04)
  2-formamido-N(1)-(5-O-phospho-beta-D-ribosyl)acetamidine + ATP = 5-amino-1-(5-phospho-beta-D-ribosyl)imidazole + ADP + phosphate + H(+) [RHEA:23032]

Sub-pathway: 5-amino-1-(5-phospho-D-ribosyl)imidazole-4-carboxylate from 5-amino-1-(5-phospho-D-ribosyl)imidazole (N5-CAIR route)
Step 1 of 2: 5-(carboxyamino)imidazole ribonucleotide synthase (EC 6.3.4.18). Genes: purK (SAMN05428642_101132, A0A1K2IAK1)
  5-amino-1-(5-phospho-beta-D-ribosyl)imidazole + hydrogencarbonate + ATP = 5-carboxyamino-1-(5-phospho-D-ribosyl)imidazole + ADP + phosphate + 2 H(+) [RHEA:19317]
Step 2 of 2: 5-(carboxyamino)imidazole ribonucleotide mutase (EC 5.4.99.18). Genes: purE (SAMN05428642_101133, A0A1K2IC60)
  5-carboxyamino-1-(5-phospho-D-ribosyl)imidazole + H(+) = 5-amino-1-(5-phospho-D-ribosyl)imidazole-4-carboxylate [RHEA:13193]

Sub-pathway: 5-amino-1-(5-phospho-D-ribosyl)imidazole-4-carboxamide from 5-amino-1-(5-phospho-D-ribosyl)imidazole-4-carboxylate
Step 1 of 2: phosphoribosylaminoimidazolesuccinocarboxamide synthase (EC 6.3.2.6). Genes: purC (SAMN05428642_10281, A0A1K2IGV6)
  5-amino-1-(5-phospho-D-ribosyl)imidazole-4-carboxylate + L-aspartate + ATP = (2S)-2-[5-amino-1-(5-phospho-beta-D-ribosyl)imidazole-4-carboxamido]succinate + ADP + phosphate + 2 H(+) [RHEA:22628]
Step 2 of 2: adenylosuccinate lyase (EC 4.3.2.2). Genes: SAMN05428642_102747 (A0A1K2IJM3)
  (2S)-2-[5-amino-1-(5-phospho-beta-D-ribosyl)imidazole-4-carboxamido]succinate = 5-amino-1-(5-phospho-beta-D-ribosyl)imidazole-4-carboxamide + fumarate [RHEA:23920]
  N(6)-(1,2-dicarboxyethyl)-AMP = fumarate + AMP [RHEA:16853]

Sub-pathway: formate from 10-formyl-5,6,7,8-tetrahydrofolate
Step 1 of 1: formyltetrahydrofolate deformylase (EC 3.5.1.10). Genes: purU (SAMN05428642_102606, A0A1K2IKN2)
  (6R)-10-formyltetrahydrofolate + H2O = (6S)-5,6,7,8-tetrahydrofolate + formate + H(+) [RHEA:19833]
